Purine and Pyrimidine Biosynthesis in Chromobacterium subtsugae PRAA4 1
Subsystem of EMBL GEMs Chromobacterium subtsugae PRAA4 1, a genome-scale metabolic model of Chromobacterium subtsugae PRAA4 1. It holds 24 reactions and 22 genes.
The model file names no subsystems; reactions are grouped by the subsystem or pathway that their identifiers have in BiGG, VMH, KEGG or MetaCyc, so a group may be only a fragment of its pathway.

reaction | equation | compartment | EC | gene rule | PMID
Aspartate carbamoyltransferase | L-Aspartate + Carbamoyl phosphate -> N-Carbamoyl-L-aspartate + H+ + Phosphate | cytosol | 2.1.3.2 | pyrB or (pyrB and pyrI) | -
Dihydroorotase | (S)-Dihydroorotate + H2O <-> N-Carbamoyl-L-aspartate + H+ | cytosol | 3.5.2.3 | pyrC | -
CTP synthase (glutamine) | ATP + L-Glutamine + H2O + UTP -> ADP + CTP + L-Glutamate + 2 H+ + Phosphate | cytosol | 6.3.4.2 | U6151_RS07170 | -
Dihydoorotic acid dehydrogenase (quinone8) | (S)-Dihydroorotate + Ubiquinone-8 -> Orotate + Ubiquinol-8 | cytosol | - | WP_047243569.1 | -
Orotate phosphoribosyltransferase | Orotidine 5'-phosphate + Diphosphate <-> Orotate + 5-Phospho-alpha-D-ribose 1-diphosphate | cytosol | 2.4.2.10 | pyrE | -
Glutamine phosphoribosyldiphosphate amidotransferase | L-Glutamine + H2O + 5-Phospho-alpha-D-ribose 1-diphosphate -> L-Glutamate + Diphosphate + 5-Phospho-beta-D-ribosylamine | cytosol | 2.4.2.14 | purF | -
Phosphoribosylglycinamide synthase | ATP + Glycine + 5-Phospho-beta-D-ribosylamine <-> ADP + N1-(5-Phospho-D-ribosyl)glycinamide + H+ + Phosphate | cytosol | 6.3.4.13 | purD | -
Phosphoribosylglycinamide formyltransferase | 10-Formyltetrahydrofolate + N1-(5-Phospho-D-ribosyl)glycinamide <-> N2-Formyl-N1-(5-phospho-D-ribosyl)glycinamide + H+ + 5,6,7,8-Tetrahydrofolate | cytosol | 2.1.2.2 | WP_047238580.1 | -
Phosphoribosylformylglycinamidine synthase | ATP + N2-Formyl-N1-(5-phospho-D-ribosyl)glycinamide + L-Glutamine + H2O -> ADP + 2-(Formamido)-N1-(5-phospho-D-ribosyl)acetamidine + L-Glutamate + H+ + Phosphate | cytosol | 6.3.5.3 | purL | -
Phosphoribosylaminoimidazole synthase | ATP + 2-(Formamido)-N1-(5-phospho-D-ribosyl)acetamidine -> ADP + 5-amino-1-(5-phospho-D-ribosyl)imidazole + 2 H+ + Phosphate | cytosol | 6.3.3.1 | WP_065202343.1 | -
Phosphoribosylaminoimidazolecarboxamide formyltransferase | 10-Formyltetrahydrofolate + 5-Amino-1-(5-Phospho-D-ribosyl)imidazole-4-carboxamide <-> 5-Formamido-1-(5-phospho-D-ribosyl)imidazole-4-carboxamide + 5,6,7,8-Tetrahydrofolate | cytosol | 2.1.2.3 | WP_047237099.1 | -
IMP cyclohydrolase | H2O + IMP <-> 5-Formamido-1-(5-phospho-D-ribosyl)imidazole-4-carboxamide | cytosol | 3.5.4.10 | WP_047237099.1 | -
Dihydroorotic acid (menaquinone-8) | (S)-Dihydroorotate + Menaquinone 8 -> Menaquinol 8 + Orotate | cytosol | - | WP_047243569.1 | -
Dihydoorotic acid dehydrogenase  irreversible | (S)-Dihydroorotate + O2 -> Hydrogen peroxide + Orotate | cytosol | 1.3.99.11 | WP_047243569.1 or WP_080962581.1 | -
Orotidine-5'-phosphate decarboxylase | H+ + Orotidine 5'-phosphate -> CO2 + UMP | cytosol | 4.1.1.23 | pyrF | -
Phosphoribosylaminoimidazolesuccinocarboxamide synthase | 5-amino-1-(5-phospho-D-ribosyl)imidazole-4-carboxylate + L-Aspartate + ATP -> (S)-2-[5-Amino-1-(5-phospho-D-ribosyl)imidazole-4-carboxamido]succinate + ADP + H+ + Phosphate | cytosol | 6.3.2.6 | U6151_RS00760 | -
Adenylosuccinate lyase | (S)-2-[5-Amino-1-(5-phospho-D-ribosyl)imidazole-4-carboxamido]succinate <-> 5-Amino-1-(5-Phospho-D-ribosyl)imidazole-4-carboxamide + Fumarate | cytosol | 4.3.2.2 | purB | -
Adenylsuccinate lyase | N6-(1,2-Dicarboxyethyl)-AMP <-> AMP + Fumarate | cytosol | 4.3.2.2 | purB | -
Fumarate dependent DHORD | (S)-Dihydroorotate + Fumarate -> Orotate + Succinate | cytosol | 1.3.98.1 | WP_080962581.1 | -
Adenylosuccinate synthase | L-Aspartate + GTP + IMP -> N6-(1,2-Dicarboxyethyl)-AMP + GDP + 2 H+ + Phosphate | cytosol | 6.3.4.4 | WP_065202353.1 | -
GMP reductase | GMP + 2 H+ + Nicotinamide adenine dinucleotide phosphate - reduced -> IMP + Nicotinamide adenine dinucleotide phosphate + Ammonium | cytosol | 1.7.1.7 | U6151_RS09830 | -
IMP dehydrogenase | H2O + IMP + Nicotinamide adenine dinucleotide -> H+ + Nicotinamide adenine dinucleotide - reduced + Xanthosine 5'-phosphate | cytosol | 1.1.1.205 | guaB or U6151_RS04725 | -
GMP synthase | ATP + Ammonium + Xanthosine 5'-phosphate -> AMP + GMP + 2 H+ + Diphosphate | cytosol | 6.3.5.2 | U6151_RS16295 | -
GMP synthase | ATP + L-Glutamine + H2O + Xanthosine 5'-phosphate -> AMP + L-Glutamate + GMP + 2 H+ + Diphosphate | cytosol | 6.3.5.2 | U6151_RS16295 or WP_099049589.1 | -